Selenocysteinyl-tRNA(Sec) biosynthesis in Alkalispirochaeta americana

Class: Aminoacyl-tRNA biosynthesis. Proteins placed by automatic annotation (unreviewed entries).

Sub-pathway: L-seryl-tRNA(Sec) from L-serine and tRNA(Sec)
Step 1 of 1: serine--tRNA ligase (EC 6.1.1.11). Genes: serS (SAMN05920897_10250, A0A1N6NZK1)
  tRNA(Sec) + L-serine + ATP = L-seryl-tRNA(Sec) + AMP + diphosphate + H(+) [RHEA:42580]
  tRNA(Ser) + L-serine + ATP = L-seryl-tRNA(Ser) + AMP + diphosphate + H(+) [RHEA:12292]
